Cell cycle organisation > mitosis and meiosis > chromosome segregation > kinetochore proteins > NDC80 outer kinetochore complex > component NDC80
Daucus carota, MapMan bin assignment (PLAZA 5.0)

Identifier: 13.3.2.3.2.1
Parent bin: Cell cycle organisation > mitosis and meiosis > chromosome segregation > kinetochore proteins > NDC80 outer kinetochore complex

Genes assigned to this bin (1):
- DCAR_029239
